# Steroid biosynthesis - Euwallacea fornicatus (polyphagous shot-hole borer)
KEGG pathway efor00100
Organism: Euwallacea fornicatus (polyphagous shot-hole borer) (Eukaryotes > Animals > Insects > Coleoptera)
Projected from a reference pathway through KEGG orthologs, so not all of it need apply to this organism.
Only part of this genome's gene assignments is listed here.
Class: Metabolism > Lipid metabolism

Reactions:
- Delta7-Avenasterol => 5-Dehydroavenasterol. Delta7-Avenasterol + 2 Ferrocytochrome b5 + Oxygen + 2 H+ <=> 5-Dehydroavenasterol + 2 Ferricytochrome b5 + 2 H2O (R07486, EC 1.14.19.20). Catalysed by Delta7-sterol 5-desaturase: 136348913.
- Isofucosterol => beta-Sitosterol. Isofucosterol + NADPH + H+ <=> beta-Sitosterol + NADP+ (R07488, EC 1.3.1.-). Catalysed by Delta24-sterol reductase: 136350644.
- Episterol => 5-Dehydroepisterol. Episterol + 2 Ferrocytochrome b5 + Oxygen + 2 H+ <=> 5-Dehydroepisterol + 2 Ferricytochrome b5 + 2 H2O (R07491, EC 1.14.19.20). Catalysed by Delta7-sterol 5-desaturase: 136348913.
- 24-Methylenecholesterol => Campesterol. 24-Methylenecholesterol + NADPH + H+ <=> Campesterol + NADP+ (R07493, EC 1.3.1.-). Catalysed by Delta24-sterol reductase: 136350644.
- 4,4-Dimethyl-5alpha-cholesta-8,14,24-trien-3beta-ol => 14-Demethyllanosterol. 14-Demethyllanosterol + NADP+ <=> 4,4-Dimethyl-5alpha-cholesta-8,14,24-trien-3beta-ol + NADPH + H+ (R05639, EC 1.3.1.70). Catalysed by Delta14-sterol reductase (lamin-B receptor): LBR (136346944).
- Zymosterol <=> 5alpha-Cholest-8-en-3beta-ol. Zymosterol + NADPH + H+ <=> 5alpha-Cholest-8-en-3beta-ol + NADP+ (R07498, EC 1.3.1.72). Catalysed by Delta24-sterol reductase: 136350644.
- Lathosterol => 7-Dehydrocholesterol. Lathosterol + 2 Ferrocytochrome b5 + Oxygen + 2 H+ <=> 7-Dehydrocholesterol + 2 Ferricytochrome b5 + 2 H2O (R07215, EC 1.14.19.20). Catalysed by Delta7-sterol 5-desaturase: 136348913.
- Episterol => 5,7,24(28)-Ergostatrienol. Episterol + 2 Ferrocytochrome b5 + Oxygen + 2 H+ <=> 5,7,24(28)-Ergostatrienol + 2 Ferricytochrome b5 + 2 H2O (R07505). Catalysed by Delta7-sterol 5-desaturase: 136348913.
- 24-Methylenecholesterol => 24-epi-Campesterol. 24-Methylenecholesterol + NADPH + H+ <=> 24-epi-Campesterol + NADP+ (R11096, EC 1.3.1.-). Catalysed by Delta24-sterol reductase: 136350644.
- Lanosterol <=> 24,25-Dihydrolanosterol. Lanosterol + NADPH + H+ <=> 24,25-Dihydrolanosterol + NADP+ (R03689, EC 1.3.1.72). Catalysed by Delta24-sterol reductase: 136350644.
- 14-Demethyllanosterol <=> 4,4-Dimethyl-5alpha-cholesta-8-en-3beta-ol. 14-Demethyllanosterol + NADPH + H+ <=> 4,4-Dimethyl-5alpha-cholesta-8-en-3beta-ol + NADP+ (R07499, EC 1.3.1.72). Catalysed by Delta24-sterol reductase: 136350644.
- 7-Dehydrodesmosterol <=> 7-Dehydrocholesterol. 7-Dehydrodesmosterol + NADPH + H+ <=> 7-Dehydrocholesterol + NADP+ (R07507, EC 1.3.1.72). Catalysed by Delta24-sterol reductase: 136350644.
- Lathosterol <=> 5alpha-Cholesta-7,24-dien-3beta-ol. Lathosterol + NADP+ <=> 5alpha-Cholesta-7,24-dien-3beta-ol + NADPH + H+ (R05703, EC 1.3.1.72). Catalysed by Delta24-sterol reductase: 136350644.
- Cholesterol <=> Desmosterol. Cholesterol + NADP+ <=> Desmosterol + H+ + NADPH (R01457, EC 1.3.1.72). Catalysed by Delta24-sterol reductase: 136350644.
- Cholesterol <=> Cholesterol ester. Acyl-CoA + Cholesterol <=> CoA + Cholesterol ester (R01461, EC 2.3.1.26). Catalysed by sterol O-acyltransferase: 136343404.
- Cholesterol ester => Cholesterol. Cholesterol ester + H2O <=> Cholesterol + Fatty acid (R01462, EC 3.1.1.13). Catalysed by lysosomal acid lipase/cholesteryl ester hydrolase: 136345641.
